A KEGG organism pathway
Organism: Gallaecimonas pentaromativorans 10A
The steps and any description are KEGG's general ones. This genome's genes are matched to them by orthology.
Only part of this genome's gene assignments is listed here.

## Reaction sequence 1 (genes listed for only part of it)
Step 1: Glycine + Lipoylprotein => [Protein]-S8-aminomethyldihydrolipoyllysine + CO2. Reaction R03425.
Step 2: [Protein]-S8-aminomethyldihydrolipoyllysine + Tetrahydrofolate <=> Dihydrolipoylprotein + 5,10-Methylenetetrahydrofolate + Ammonia (R04125, EC 2.1.2.10). Catalysed by glycine cleavage system T protein (aminomethyltransferase): gcvT (AAHF08_02635).
Step 3: Dihydrolipoylprotein => Lipoylprotein. Dihydrolipoylprotein + NAD+ <=> Lipoylprotein + NADH + H+ (R03815, EC 1.8.1.4). Catalysed by dihydrolipoyl dehydrogenase: lpdA (AAHF08_17335).
Step 4: From the substrate of step 2: Glycine + Tetrahydrofolate => Ammonia + 5,10-Methylenetetrahydrofolate. Glycine + Tetrahydrofolate + NAD+ <=> 5,10-Methylenetetrahydrofolate + Ammonia + CO2 + NADH + H+ (R01221, EC 1.4.1.27). Catalysed by dihydrolipoyl dehydrogenase: lpdA; glycine cleavage system T protein (aminomethyltransferase): gcvT.

## Further reactions
L-Aspartate => 4-Phospho-L-aspartate. ATP + L-Aspartate <=> ADP + 4-Phospho-L-aspartate (R00480, EC 2.7.2.4). Catalysed by bifunctional aspartokinase / homoserine dehydrogenase 1: thrA (AAHF08_09840).
L-Aspartate 4-semialdehyde <=> L-Homoserine. L-Homoserine + NAD+ <=> L-Aspartate 4-semialdehyde + NADH + H+ (R01773, EC 1.1.1.3). Catalysed by bifunctional aspartokinase / homoserine dehydrogenase 1: thrA.
L-Aspartate 4-semialdehyde <=> L-Homoserine. L-Homoserine + NADP+ <=> L-Aspartate 4-semialdehyde + NADPH + H+ (R01775, EC 1.1.1.3). Catalysed by bifunctional aspartokinase / homoserine dehydrogenase 1: thrA.
L-Serine => Pyruvate. L-Serine <=> Pyruvate + Ammonia (R00220, EC 4.3.1.19). Catalysed by threonine dehydratase: ilvA (AAHF08_10880).
L-Threonine => 2-Oxobutanoate. L-Threonine <=> 2-Oxobutanoate + Ammonia (R00996, EC 4.3.1.19). Catalysed by threonine dehydratase: ilvA.

Name of this pathway: Glycine, serine and threonine metabolism - Gallaecimonas pentaromativorans 10A
KEGG pathway gpm00260
Class: Metabolism > Amino acid metabolism
